Chlorella Ohadii GEM (fayazsoleymani/c_ohadii_GEM): Entner-Doudoroff pathway II (non-phosphorylative)
Organism: Chlorella ohadii
4 reactions and 7 genes.

1. pyruvate:ferredoxin oxidoreductase;pyruvate synthase;pyruvate-ferredoxin oxidoreductase;pyruvate ferredoxin oxidoreductase, EC 1.2.7.1
   coenzyme A + pyruvate + 2 Oxidized-ferredoxins => acetyl-CoA + CO2 + H+ + 2 Reduced-ferredoxins  (cytoplasm)
   Genes: KAI7839640.1

2. gluconolactonase, EC 3.1.1.17
   D-glucono-1,5-lactone + H2O => D-gluconate + H+  (cytoplasm)
   Genes: KAI7843164.1

3. D-glyceraldehyde dehydrogenase_mitochondrion, EC 1.2.99.8
   H2O + Acceptor + D-glyceraldehyde => H+ + Donor-H2 + (R)-glycerate  (mitochondrion)
   Genes: KAI7838277.1 or KAI7843054.1 or KAI7843680.1 or KAI7845087.1

4. phosphoglycerate enolase;phosphopyruvate hydratase, EC 4.2.1.11
   phosphoenolpyruvate + H2O => 2-phospho-D-glycerate  (cytoplasm)
   Genes: KAI7836164.1

Genes: KAI7839640.1, KAI7843164.1, KAI7838277.1, KAI7843054.1, KAI7843680.1, KAI7845087.1, KAI7836164.1